Alanine and Aspartate Metabolism in Rhodanobacter denitrificans 2APBS1
Subsystem of EMBL GEMs Rhodanobacter denitrificans 2APBS1, a genome-scale metabolic model of Rhodanobacter denitrificans 2APBS1. It holds 8 reactions and 12 genes.
The model file names no subsystems; reactions are grouped by the subsystem or pathway that their identifiers have in BiGG, VMH, KEGG or MetaCyc, so a group may be only a fragment of its pathway.

1. Alanine racemase, EC 5.1.1.1
   L-Alanine <-> D-Alanine  (cytosol)
   Genes: WP_015447485.1

2. D-Amino acid dehydrogenase, EC 1.4.99.1
   D-Alanine + Flavin adenine dinucleotide oxidized + H2O -> Flavin adenine dinucleotide reduced + Ammonium + Pyruvate  (cytosol)
   Genes: WP_015447484.1

3. L-alanine transaminase, EC 2.6.1.2
   2-Oxoglutarate + L-Alanine <-> L-Glutamate + Pyruvate  (cytosol)
   Genes: LRK52_RS15570 [WP_007509775_1]

4. Aspartate transaminase, EC 2.6.1.1
   2-Oxoglutarate + L-Aspartate <-> L-Glutamate + Oxaloacetate  (cytosol)
   Genes: LRK52_RS15570 [WP_007509775_1] or WP_015447450.1 or LRK52_RS07725 [WP_015447464_1] or WP_015447576.1

5. L-asparaginase, EC 3.5.1.38
   L-Asparagine + H2O -> L-Aspartate + Ammonium  (periplasm)
   Genes: LRK52_RS04690 [WP_007514349_1]

6. L-asparaginase, EC 3.5.1.38
   L-Asparagine + H2O -> L-Aspartate + Ammonium  (cytosol)
   Genes: WP_007509231.1 or LRK52_RS04690 [WP_007514349_1] or WP_041676669.1

7. Asparagine synthase (glutamine-hydrolysing), EC 6.3.5.4
   L-Aspartate + ATP + L-Glutamine + H2O -> AMP + L-Asparagine + L-Glutamate + H+ + Diphosphate  (cytosol)
   Genes: WP_015447554.1 or WP_015448568.1

8. L-aspartate oxidase, EC 1.4.3.2
   L-Aspartate + H2O + O2 -> Hydrogen peroxide + Ammonium + Oxaloacetate  (cytosol)
   Genes: WP_015448449.1